# Protein biosynthesis > translation initiation > mRNA loading

Organism: Erigeron canadensis
Source: MapMan bin assignment (PLAZA 5.0)

Protein biosynthesis > translation initiation > mRNA loading > mRNA unwinding factor (eIF4A) (2):
- ECA234G3451
- ECA236G2644

Protein biosynthesis > translation initiation > mRNA loading > mRNA unwinding factor (eIF4B) (1):
ECA233G4229

Protein biosynthesis > translation initiation > mRNA loading > eIF4F mRNA unwinding complex (5):
ECA234G3603 ECA234G1073 ECA248G0883 ECA236G2961 ECA234G4043

Protein biosynthesis > translation initiation > mRNA loading > eIF-iso4F unwinding complex (4):
- ECA234G4543
- ECA234G4214
- ECA234G4380
- ECA233G0710

Protein biosynthesis > translation initiation > mRNA loading > mRNA poly-A-tail binding factor (PABP) (6):
ECA232G0300, ECA233G2795, ECA234G4170, ECA236G2896, ECA247G2488, ECA248G0500

Protein biosynthesis > translation initiation > mRNA loading > RNA-cap-binding factor (4EHP) (1):
- ECA233G3493

Identifier: 17.4.2
Parent bin: Protein biosynthesis > translation initiation
Child terms with annotated genes: Protein biosynthesis > translation initiation > mRNA loading > mRNA unwinding factor (eIF4A) (2); Protein biosynthesis > translation initiation > mRNA loading > mRNA unwinding factor (eIF4B) (1); Protein biosynthesis > translation initiation > mRNA loading > eIF4F mRNA unwinding complex (5); Protein biosynthesis > translation initiation > mRNA loading > eIF-iso4F unwinding complex (4); Protein biosynthesis > translation initiation > mRNA loading > mRNA poly-A-tail binding factor (PABP) (6); Protein biosynthesis > translation initiation > mRNA loading > RNA-cap-binding factor (4EHP) (1)
